Vesicle trafficking > endomembrane trafficking > vacuolar sorting > VSR vacuolar sorting receptor
Ostreococcus lucimarinus, MapMan bin assignment (Mercator4 X4, Ensembl Plants 39)

Identifier: 22.6.2.1
Parent bin: Vesicle trafficking > endomembrane trafficking > vacuolar sorting

Genes assigned to this bin (1):
- OSTLU_1118 (hypothetical protein)
